Organism: Macaca mulatta

Ligands in cell-cell communication lists:
1. PDYN: listed by ConnectomeDB2025; inferred from the human pair; PMID 39009835, 7869844
2. PENK: listed by ConnectomeDB2025; inferred from the human pair; PMID 8624732
3. POMC: listed by ConnectomeDB2025; inferred from the human pair; PMID 8624732

Receptor: OPRK1